Chromatin organisation > post-translational histone modification > histone acetylation
Oryza sativa Japonica Group, MapMan bin assignment (MapMan store resource 541)

Identifier: 12.3.2
Parent bin: Chromatin organisation > post-translational histone modification
Child terms with annotated genes: Chromatin organisation > post-translational histone modification > histone acetylation > NuA4 histone acetyltransferase complex (20); Chromatin organisation > post-translational histone modification > histone acetylation > histone acetyltransferase (HAC/HPCAT) (3); Chromatin organisation > post-translational histone modification > histone acetylation > HD1-type histone deacetylase family (29); Chromatin organisation > post-translational histone modification > histone acetylation > HD2-type histone deacetylase (HD2/HDT) (3); Chromatin organisation > post-translational histone modification > histone acetylation > SIRTUIN-type histone deacetylase (SRT) (2)

Chromatin organisation > post-translational histone modification > histone acetylation > NuA4 histone acetyltransferase complex (20):
LOC4324287 LOC4327368 LOC4331591 LOC4334105 LOC4334885 LOC4339296 LOC4339468 LOC4340047 LOC4340348 LOC4342553 LOC4343971 LOC4344621 LOC4344801 LOC4345317 LOC4346622 LOC4350689 LOC4352029 LOC9270052 LOC_Os07g45070 LOC_Os11g34305

Chromatin organisation > post-translational histone modification > histone acetylation > histone acetyltransferase (HAC/HPCAT) (3):
LOC4326755, LOC_Os02g04490, LOC4341999

Chromatin organisation > post-translational histone modification > histone acetylation > HD1-type histone deacetylase family (29):
- LOC4347452 (methyl-CpG-binding domain-containing protein 2)
- LOC4350006 (histone deacetylase 19)
- LOC4341387 (histone deacetylase 1-like)
- LOC4348437 (uncharacterized LOC4348437)
- LOC4345332 (histone deacetylase 6)
- LOC9269367 (uncharacterized LOC9269367)
- LOC4342987 (WD40 repeat-containing protein HOS15)
- LOC4328717 (histone deacetylase 3-like)
- LOC4351682 (histone deacetylase 10, chloroplastic-like)
- LOC4328720 (histone deacetylase 2-like)
- LOC107275687 (histone deacetylase 1-like)
- LOC4326133 (paired amphipathic helix protein Sin3-like 3)
- LOC4343829 (histone deacetylase 5)
- LOC4338921 (histone deacetylase 8)
- LOC4335765 (histone deacetylase 9)
- LOC4337520 (paired amphipathic helix protein Sin3-like 4)
- LOC4341352 (histone deacetylase 2)
- LOC4338749 (methyl-CpG-binding domain-containing protein 4)
- LOC4332820 (uncharacterized LOC4332820)
- LOC9268524 (uncharacterized LOC9268524)
- LOC4343640 (uncharacterized LOC4343640)
- LOC4338920 (histone deacetylase 8)
- LOC4335053 (uncharacterized LOC4335053)
- LOC4351201 (protein ALP1-like)
- LOC4331195 (uncharacterized LOC4331195)
- LOC4328127 (histone deacetylase complex subunit SAP18)
- LOC4338748 (methyl-CpG-binding domain-containing protein 4)
- LOC4342472 (histone deacetylase 15)
- LOC112939372 (methyl-CpG-binding domain-containing protein 2-like)

Chromatin organisation > post-translational histone modification > histone acetylation > HD2-type histone deacetylase (HD2/HDT) (3):
LOC4324867, LOC4339823, LOC9272341

Chromatin organisation > post-translational histone modification > histone acetylation > SIRTUIN-type histone deacetylase (SRT) (2):
LOC4335342, LOC4351669
